# Fatty acid degradation - Pengzhenrongella phosphoraccumulans
KEGG pathway pphp00071
Organism: Pengzhenrongella phosphoraccumulans (Prokaryotes > Bacteria > Actinomycetota > Pengzhenrongella)
Genes are placed on KEGG's reference pathway by orthology. The organism may not use every step.
Class: Metabolism > Lipid metabolism

beta-Oxidation (module M00087, partly present):
(1) Palmitoyl-CoA => trans-Hexadec-2-enoyl-CoA. Palmitoyl-CoA + FAD <=> trans-Hexadec-2-enoyl-CoA + FADH2 (R01279, EC 1.3.3.6). Catalysed by acyl-CoA oxidase: VTA80_07820.
(2) trans-Hexadec-2-enoyl-CoA <=> (S)-3-Hydroxyhexadecanoyl-CoA. Reaction R04738. No gene is listed for this step.
(3) (S)-3-Hydroxyhexadecanoyl-CoA <=> 3-Oxopalmitoyl-CoA. Reaction R04737. No gene is listed for this step.
(4) 3-Oxopalmitoyl-CoA <=> Tetradecanoyl-CoA + Acetyl-CoA. Tetradecanoyl-CoA + Acetyl-CoA <=> CoA + 3-Oxopalmitoyl-CoA (R03991, EC 2.3.1.16). Catalysed by acetyl-CoA acyltransferase: VTA80_02195.
(5) Tetradecanoyl-CoA => trans-Tetradec-2-enoyl-CoA. Tetradecanoyl-CoA + FAD <=> trans-Tetradec-2-enoyl-CoA + FADH2 (R03990, EC 1.3.3.6). Catalysed by acyl-CoA oxidase: VTA80_07820.
(6) trans-Tetradec-2-enoyl-CoA <=> (S)-3-Hydroxytetradecanoyl-CoA. Reaction R04740. No gene is listed for this step.
(7) (S)-3-Hydroxytetradecanoyl-CoA <=> 3-Oxotetradecanoyl-CoA. Reaction R04739. No gene is listed for this step.
(8) 3-Oxotetradecanoyl-CoA <=> Lauroyl-CoA + Acetyl-CoA. Lauroyl-CoA + Acetyl-CoA <=> CoA + 3-Oxotetradecanoyl-CoA (R03858, EC 2.3.1.16). Catalysed by acetyl-CoA acyltransferase: VTA80_02195.
(9) Lauroyl-CoA => 2-trans-Dodecenoyl-CoA. Lauroyl-CoA + FAD <=> 2-trans-Dodecenoyl-CoA + FADH2 (R03857, EC 1.3.3.6). Catalysed by acyl-CoA oxidase: VTA80_07820.
(10) 2-trans-Dodecenoyl-CoA <=> (S)-3-Hydroxydodecanoyl-CoA. Reaction R04170. No gene is listed for this step.
(11) (S)-3-Hydroxydodecanoyl-CoA <=> 3-Oxododecanoyl-CoA. Reaction R04741. No gene is listed for this step.
(12) 3-Oxododecanoyl-CoA <=> Decanoyl-CoA + Acetyl-CoA. Decanoyl-CoA + Acetyl-CoA <=> CoA + 3-Oxododecanoyl-CoA (R04742, EC 2.3.1.16). Catalysed by acetyl-CoA acyltransferase: VTA80_02195.
(13) Decanoyl-CoA => trans-Dec-2-enoyl-CoA. Decanoyl-CoA + FAD <=> trans-Dec-2-enoyl-CoA + FADH2 (R04754, EC 1.3.3.6). Catalysed by acyl-CoA oxidase: VTA80_07820.
(14) trans-Dec-2-enoyl-CoA <=> (S)-Hydroxydecanoyl-CoA. Reaction R04744. No gene is listed for this step.
(15) (S)-Hydroxydecanoyl-CoA <=> 3-Oxodecanoyl-CoA. Reaction R04743. No gene is listed for this step.
(16) 3-Oxodecanoyl-CoA <=> Octanoyl-CoA + Acetyl-CoA. Octanoyl-CoA + Acetyl-CoA <=> CoA + 3-Oxodecanoyl-CoA (R03778, EC 2.3.1.16). Catalysed by acetyl-CoA acyltransferase: VTA80_02195.
(17) Octanoyl-CoA => trans-Oct-2-enoyl-CoA. Octanoyl-CoA + FAD <=> trans-Oct-2-enoyl-CoA + FADH2 (R03777, EC 1.3.3.6). Catalysed by acyl-CoA oxidase: VTA80_07820.
(18) trans-Oct-2-enoyl-CoA <=> (S)-3-Hydroxyoctanoyl-CoA. Reaction R04746. No gene is listed for this step.
(19) (S)-3-Hydroxyoctanoyl-CoA <=> 3-Oxooctanoyl-CoA. Reaction R04745. No gene is listed for this step.
(20) 3-Oxooctanoyl-CoA <=> Hexanoyl-CoA + Acetyl-CoA. Hexanoyl-CoA + Acetyl-CoA <=> CoA + 3-Oxooctanoyl-CoA (R04747, EC 2.3.1.16). Catalysed by acetyl-CoA acyltransferase: VTA80_02195.
(21) Hexanoyl-CoA => trans-Hex-2-enoyl-CoA. Hexanoyl-CoA + FAD <=> trans-Hex-2-enoyl-CoA + FADH2 (R04751, EC 1.3.3.6, 1.3.8.1). Catalysed by acyl-CoA oxidase: VTA80_07820; butyryl-CoA dehydrogenase: VTA80_04315.
(22) trans-Hex-2-enoyl-CoA <=> (S)-Hydroxyhexanoyl-CoA. Reaction R04749. No gene is listed for this step.
(23) (S)-Hydroxyhexanoyl-CoA <=> 3-Oxohexanoyl-CoA. Reaction R04748. No gene is listed for this step.
(24) 3-Oxohexanoyl-CoA <=> Butanoyl-CoA + Acetyl-CoA. Acetyl-CoA + Butanoyl-CoA <=> CoA + 3-Oxohexanoyl-CoA (R01177, EC 2.3.1.16, 2.3.1.9). Catalysed by acetyl-CoA C-acetyltransferase: VTA80_02280, VTA80_04330, VTA80_07830; acetyl-CoA acyltransferase: VTA80_02195.
(25) Butanoyl-CoA => Crotonoyl-CoA. Butanoyl-CoA + FAD <=> FADH2 + Crotonoyl-CoA (R01175, EC 1.3.3.6, 1.3.8.1). Catalysed by acyl-CoA oxidase: VTA80_07820; butyryl-CoA dehydrogenase: VTA80_04315.
(26) Crotonoyl-CoA <=> (S)-3-Hydroxybutanoyl-CoA. Reaction R03026. No gene is listed for this step.
(27) (S)-3-Hydroxybutanoyl-CoA <=> Acetoacetyl-CoA. Reaction R01975. No gene is listed for this step.
(28) Acetoacetyl-CoA <=> Acetyl-CoA. 2 Acetyl-CoA <=> CoA + Acetoacetyl-CoA (R00238, EC 2.3.1.16, 2.3.1.9). Catalysed by acetyl-CoA C-acetyltransferase: VTA80_02280, VTA80_04330, VTA80_07830; acetyl-CoA acyltransferase: VTA80_02195.

Further reactions:
- Hexadecanoic acid <=> Palmitoyl-CoA. ATP + Hexadecanoic acid + CoA <=> AMP + Palmitoyl-CoA + Diphosphate (R01280, EC 6.2.1.3). Catalysed by long-chain-fatty-acid---CoA ligase: VTA80_02485, VTA80_15525, VTA80_16950, VTA80_17715, VTA80_19055.
- Primary alcohol <=> Aldehyde. Primary alcohol + NAD+ <=> Aldehyde + NADH + H+ (R00623, EC 1.1.1.1). Catalysed by alcohol dehydrogenase: VTA80_07900; acetaldehyde dehydrogenase / alcohol dehydrogenase: adhE (VTA80_04805); alcohol dehydrogenase, propanol-preferring: adhP (VTA80_09595), VTA80_17935.
- Aldehyde <=> Fatty acid. Aldehyde + NAD+ + H2O <=> Fatty acid + NADH + H+ (R00631, EC 1.2.1.3). Catalysed by aldehyde dehydrogenase (NAD+): VTA80_03035, VTA80_20160.
- Oxidized rubredoxin => Reduced rubredoxin. 2 Reduced rubredoxin + NAD+ + H+ <=> 2 Oxidized rubredoxin + NADH (R02000, EC 1.18.1.3). Catalysed by 3-phenylpropionate/trans-cinnamate dioxygenase ferredoxin reductase component: VTA80_03045, VTA80_08365, VTA80_12855.

Other genes on the map:
- VTA80_09850

Modules complete in this genome:
- beta-Oxidation, acyl-CoA synthesis (M00086)
